Organism: Tomitella fengzijianii HY188, genome GCF_007559025.1 (Actinomycetota); 10 of 16 orthologous groups of one pathway present.

- RsmA, 16S rRNA A1518 and A1519 N6-dimethyltransferase RsmA/KsgA/DIM1 (COG0030; EC 2.1.1.182): FO059_RS06570 (WP_143907367.1, 308 aa), FO059_RS06945 (WP_143907491.1, 260 aa)
  adenosine(1518)/adenosine(1519) in 16S rRNA + 4 S-adenosyl-L-methionine = N(6)-dimethyladenosine(1518)/N(6)-dimethyladenosine(1519) in 16S rRNA + 4 S-adenosyl-L-homocysteine + 4 H(+)
- RsmB, 16S rRNA C967 or C1407 C5-methylase, RsmB/RsmF family (COG0144; EC 2.1.1.176): FO059_RS09095 (WP_143908153.1, 503 aa)
  cytidine(967) in 16S rRNA + S-adenosyl-L-methionine = 5-methylcytidine(967) in 16S rRNA + S-adenosyl-L-homocysteine + H(+)
- RsmD, 16S rRNA G966 N2-methylase RsmD (COG0742; EC 2.1.1.171): FO059_RS10805 (WP_143910663.1, 187 aa)
  guanosine(966) in 16S rRNA + S-adenosyl-L-methionine = N(2)-methylguanosine(966) in 16S rRNA + S-adenosyl-L-homocysteine + H(+)
- RsmE, 16S rRNA U1498 N3-methylase RsmE (COG1385; EC 2.1.1.193): FO059_RS12690 (WP_143909277.1, 257 aa)
  uridine(1498) in 16S rRNA + S-adenosyl-L-methionine = N(3)-methyluridine(1498) in 16S rRNA + S-adenosyl-L-homocysteine + H(+)
- RsmG, 16S rRNA G527 N7-methylase RsmG (COG0357; EC 2.1.1.170): FO059_RS17915 (WP_143910883.1, 213 aa)
  guanosine(527) in 16S rRNA + S-adenosyl-L-methionine = N(7)-methylguanosine(527) in 16S rRNA + S-adenosyl-L-homocysteine
- RmsH, 16S rRNA C1402 N4-methylase RsmH (COG0275; EC 2.1.1.199): FO059_RS11815 (WP_143908995.1, 332 aa)
  cytidine(1402) in 16S rRNA + S-adenosyl-L-methionine = N(4)-methylcytidine(1402) in 16S rRNA + S-adenosyl-L-homocysteine + H(+)
- RsmI, 16S rRNA C1402 (ribose-2'-O) methylase RsmI (COG0313; EC 2.1.1.198): FO059_RS06540 (WP_143907353.1, 315 aa)
  cytidine(1402) in 16S rRNA + S-adenosyl-L-methionine = 2'-O-methylcytidine(1402) in 16S rRNA + S-adenosyl-L-homocysteine + H(+)
- RimM, 16S rRNA maturation factor RimM (COG0806): FO059_RS10660 (WP_143908652.1, 196 aa)
- RsuA, 16S rRNA U516 or 23S rRNA U2605 pseudouridylate synthase RsuA (COG1187; EC 5.4.99.19): FO059_RS08210 (WP_143907872.1, 402 aa)
  uridine(516) in 16S rRNA = pseudouridine(516) in 16S rRNA
- YbeY, 16S rRNA maturation RNase YbeY (COG0319): FO059_RS12680 (WP_143910729.1, 205 aa)
Not found in this genome: RsmC (COG2813), IMP4 (COG2136), Nop10 (COG2260), Tsr3 (COG2042), GAR1 (COG3277), RlmE (COG0293)

Pathway or system: 16S rRNA modification.
